Organism: Sinomonas atrocyanea KCTC 3377, genome GCF_001577305.1 (Actinomycetota); 7 of 7 orthologous groups of one pathway present.

- SsuD, Pyrimidine monooxygenase RutA (COG2141; EC 1.14.99.46): SA2016_RS02425 (WP_066494883.1, 407 aa), SA2016_RS08790 (WP_066497383.1, 349 aa), SA2016_RS12215 (WP_066498392.1, 372 aa), SA2016_RS13355 (WP_066498891.1, 351 aa), SA2016_RS17760 (WP_066500698.1, 351 aa), SA2016_RS17925 (WP_066500767.1, 344 aa), SA2016_RS20040 (WP_218030584.1, 459 aa)
- PncA, Ureidoacrylate amidohydrolase (COG1335; EC 3.5.1.110): SA2016_RS05550 (WP_066496337.1, 259 aa), SA2016_RS18890 (WP_066501210.1, 228 aa)
- RidA, Enamine deaminase RidA (COG0251; EC 3.5.99.10): SA2016_RS16435 (WP_066500151.1, 166 aa), SA2016_RS18735 (WP_066501135.1, 130 aa)
- NfnB, Malonic semialdehyde reductase (COG0778; EC 1.1.1.298): SA2016_RS01235 (WP_066494494.1, 200 aa)
- YdfG, 3-hydroxy acid dehydrogenase (COG4221; 1.1.1.298;EC 1.1.1.381): SA2016_RS00520 (WP_066494250.1, 338 aa), SA2016_RS03430 (WP_066501949.1, 243 aa), SA2016_RS09355 (WP_066497549.1, 252 aa), SA2016_RS10500 (WP_066497865.1, 249 aa)
- RutF, NADH-flavin reductase (COG1853; EC 1.5.1.42): SA2016_RS00650 (WP_066494282.1, 174 aa), SA2016_RS02455 (WP_066494895.1, 160 aa), SA2016_RS18375 (WP_066500958.1, 186 aa), SA2016_RS20375 (WP_066503088.1, 218 aa)
- UraA, Xanthine/uracil permease (COG2233): SA2016_RS01225 (WP_066494492.1, 433 aa), SA2016_RS15495 (WP_066499756.1, 535 aa), SA2016_RS16595 (WP_066500217.1, 497 aa)

Pathway or system: Pyrimidine degradation.
